Organism: Asaccharospora irregularis DSM 2635. Proteins placed by automatic annotation (unreviewed entries).

Sub-pathway: alpha-ribazole from 5,6-dimethylbenzimidazole
Step 1 of 2: nicotinate-nucleotide--dimethylbenzimidazole phosphoribosyltransferase (EC 2.4.2.21). Genes: cobT (SAMN04488530_1363, A0A1M5S028)
  5,6-dimethylbenzimidazole + nicotinate beta-D-ribonucleotide = alpha-ribazole 5'-phosphate + nicotinate + H(+) [RHEA:11196]

Pathway: alpha-ribazole biosynthesis (nucleoside biosynthesis) in Asaccharospora irregularis DSM 2635.
